Carbohydrate-active enzymes of one genome, by CAZy family (locus or protein name [GenBank protein]).
Glycoside Hydrolases (GH) in 31 proteins; GlycosylTransferases (GT) in 29 proteins; Polysaccharide Lyases (PL) in 4 proteins; Carbohydrate Esterases (CE) in 2 proteins; Auxiliary Activitys (AA) in 1 proteins; Carbohydrate-Binding Modules (CBM) in 15 proteins

GH3 (1): PSm6_38940 (NagZ) [BCD87487.1]
GH13 (3): PSm6_50470 (GlgE) [BCD88640.1]; PSm6_45830 [BCD88176.1]; PSm6_50930 [BCD88686.1]
GH17 (1): PSm6_05490 (NdvC) [BCD84142.1]
GH17+GT2 (1): PSm6_07600 (Ndvb_1) [BCD84353.1]
GH19 (3): PSm6_44810 [BCD88074.1]; PSm6_03290 [BCD83922.1]; PSm6_50610 [BCD88654.1]
GH23 (4): PSm6_38780 [BCD87471.1]; PSm6_08950 (MltF) [BCD84488.1]; PSm6_40050 [BCD87598.1]; PSm6_06450 [BCD84238.1]
GH23+CBM50+CBM50+CBM50 (1): PSm6_01580 [BCD83751.1]
GH31 (1): PSm6_60560 [BCD89649.1]
GH50 (1): PSm6_35470 [BCD87140.1]
GH73 (1): PSm6_41980 (FlgJ) [BCD87791.1]
GH77 (2): PSm6_50950 (fragment) [BCD88688.1]; PSm6_50940 (fragment) [BCD88687.1]
GH102 (1): PSm6_53820 [BCD88975.1]
GH103 (3): PSm6_29390 (fragment) [BCD86532.1]; PSm6_29400 (fragment) [BCD86533.1]; PSm6_29330 [BCD86526.1]
GHnc (3): PSm6_54650 [BCD89058.1]; PSm6_39400 [BCD87533.1]; PSm6_29340 [BCD86527.1]
GT2 (5): PSm6_15110 (WapR) [BCD85104.1]; PSm6_15130 [BCD85106.1]; PSm6_09930 (Alg8) [BCD84586.1]; PSm6_42140 [BCD87807.1]; PSm6_15490 [BCD85142.1]
GT4 (5): PSm6_37060 [BCD87299.1]; PSm6_15120 [BCD85105.1]; PSm6_10690 [BCD84662.1]; PSm6_29080 [BCD86501.1]; PSm6_15190 (WaaG) [BCD85112.1]
GT5 (1): PSm6_50970 (GlgA) [BCD88690.1]
GT9 (2): PSm6_15200 (WaaC) [BCD85113.1]; PSm6_15210 (WaaF) [BCD85114.1]
GT19 (1): PSm6_07340 (LpxB) [BCD84327.1]
GT28 (1): PSm6_32790 (MurG) [BCD86872.1]
GT30 (1): PSm6_14970 (WaaA) [BCD85090.1]
GT35 (1): PSm6_48380 (GlgP) [BCD88431.1]
GT51 (4): PSm6_12080 (MrcB) [BCD84801.1]; PSm6_15780 [BCD85171.1]; PSm6_24100 (MtgA) [BCD86003.1]; PSm6_13530 [BCD84946.1]
GT84+GH189+GH94 (1): PSm6_55490 (Ndvb_2) [BCD89142.1]
GT104 (1): PSm6_44020 [BCD87995.1]
GT119 (2): PSm6_32780 (FtsW) [BCD86871.1]; PSm6_29320 [BCD86525.1]
GT121 (1): PSm6_15090 [BCD85102.1]
GTnc (2): PSm6_42050 [BCD87798.1]; PSm6_50870 [BCD88680.1]
PL5 (1): PSm6_09990 (AlgL) [BCD84592.1]
PL7 (3): PSm6_24840 [BCD86077.1]; PSm6_40620 [BCD87655.1]; PSm6_40680 [BCD87661.1]
CE4 (1): PSm6_42990 [BCD87892.1]
CE11 (1): PSm6_32850 (LpxC) [BCD86878.1]
AA10+CBM73 (1): PSm6_57310 (GbpA) [BCD89324.1]
CBM32+CBM5+CBM5 (2): PSm6_09160 [BCD84509.1]; PSm6_22710 [BCD85864.1]
CBM48+GH13 (3): PSm6_50910 [BCD88684.1]; PSm6_50490 (GlgB) [BCD88642.1]; PSm6_50960 [BCD88689.1]
CBM50 (3): PSm6_07170 [BCD84310.1]; PSm6_20240 [BCD85617.1]; PSm6_14630 (Amib_1) [BCD85056.1]
CBMnc (3): PSm6_52340 [BCD88827.1]; PSm6_52310 [BCD88824.1]; PSm6_33550 [BCD86948.1]

This is Pseudomonas solani Sm006.